Glutamate biosynthesis IV

Organism: Humulus lupulus
Source: Plant Reactome R-HLH-1119535; GO: L-glutamate biosynthetic process (GO:0097054)

Inferred computationally, by protein orthology, from the curated rice pathway; names of forms and residue numbers follow that pathway's proteins.

Parent pathway: Amino acid biosynthesis

Steps:

Step 1: glutamate synthesis (NADH dependent) plastidic
Equation: NADH + H+ + L-Gln + 2OG → NAD+ + 2 L-Glu
Location: plastid stroma
Catalyst: HUMLU_hap_001545F_005.g1.t6, glutamate synthase (NADH) activity (EC 1.4.1.14)
Where:
  L-Gln = L-glutamine zwitterion
  2OG = 2-oxoglutarate(2-)
  L-Glu = L-glutamate(1-)
Follows, from another pathway: Formation of L-Gln from L-Glu in cytosol (in Glutamine biosynthesis I)

Members (1): HUMLU_hap_001545F_005.g1.t6